UMP biosynthesis via salvage pathway in Paraburkholderia susongensis

Class: Pyrimidine metabolism. Proteins placed by automatic annotation (unreviewed entries).

Sub-pathway: UMP from uracil
Step 1 of 1: uracil phosphoribosyltransferase (EC 2.4.2.9). Genes: upp (SAMN06265784_104597, A0A1X7KZC8)
  UMP + diphosphate = 5-phospho-alpha-D-ribose 1-diphosphate + uracil [RHEA:13017]
